Organism: Acinetobacter dispersus. Proteins placed by automatic annotation (unreviewed entries).

Member: diacylglycerol O-acyltransferase (EC 2.3.1.20). Genes: F904_03683 (N9MJ11)
  an acyl-CoA + a 1,2-diacyl-sn-glycerol = a triacyl-sn-glycerol + CoA [RHEA:10868]

Pathway: triacylglycerol biosynthesis (glycerolipid metabolism) in Acinetobacter dispersus.
